A KEGG organism pathway
Organism: Actinokineospora auranticolor (Prokaryotes > Bacteria > Actinomycetota > Actinokineospora)
Genes are placed on KEGG's reference pathway by orthology. The organism may not use every step.
Only part of this genome's gene assignments is listed here.

## Reactions
* Acetyl-CoA <=> Acetoacetyl-CoA. 2 Acetyl-CoA <=> CoA + Acetoacetyl-CoA (R00238, EC 2.3.1.9). Catalysed by acetyl-CoA C-acetyltransferase: V5P93_000836, V5P93_005480, V5P93_005882, V5P93_007339.
* Acetoacetate <=> (R)-3-Hydroxybutanoate. (R)-3-Hydroxybutanoate + NAD+ <=> Acetoacetate + NADH + H+ (R01361, EC 1.1.1.30). Catalysed by 3-hydroxybutyrate dehydrogenase: V5P93_003787.
* Acetoacetate <=> Acetoacetyl-CoA. Succinyl-CoA + Acetoacetate <=> Succinate + Acetoacetyl-CoA (R00410, EC 2.8.3.5). Catalysed by 3-oxoacid CoA-transferase subunit A: V5P93_003249.
* Succinate <=> Fumarate. Quinone + Succinate <=> Hydroquinone + Fumarate (R02164, EC 1.3.5.1). Catalysed by succinate dehydrogenase flavoprotein subunit: sdhA (V5P93_006657); succinate dehydrogenase iron-sulfur subunit: V5P93_006051; succinate dehydrogenase membrane anchor subunit: V5P93_006656.
* Pyruvate => (S)-2-Acetolactate. (S)-2-Acetolactate + CO2 <=> 2 Pyruvate (R00226, EC 2.2.1.6). Catalysed by acetolactate synthase I/III small subunit: ilvN (V5P93_001705).
* Pyruvate => Acetyl-CoA. 2 Reduced ferredoxin + Acetyl-CoA + CO2 + 2 H+ <=> 2 Oxidized ferredoxin + Pyruvate + CoA (R01196, EC 1.2.7.11). Catalysed by 2-oxoglutarate/2-oxoacid ferredoxin oxidoreductase subunit alpha: V5P93_006881; 2-oxoglutarate/2-oxoacid ferredoxin oxidoreductase subunit beta: V5P93_006882.
* Crotonoyl-CoA <=> (S)-3-Hydroxybutanoyl-CoA. (S)-3-Hydroxybutanoyl-CoA <=> Crotonoyl-CoA + H2O (R03026, EC 4.2.1.17). Catalysed by enoyl-CoA hydratase: V5P93_001639.
* Crotonoyl-CoA => Butanoyl-CoA. Butanoyl-CoA + NADP+ <=> Crotonoyl-CoA + NADPH + H+ (R09738, EC 1.3.1.86). Catalysed by crotonyl-CoA reductase: ccrA (V5P93_001611).

The pathway described above: Butanoate metabolism - Actinokineospora auranticolor
KEGG pathway aaur00650
Class: Metabolism > Carbohydrate metabolism
